Longevity regulating pathway - multiple species in Saccharomyces cerevisiae S288C
Subsystem of ecMitoYeast (mitoYeast-GEM), a genome-scale metabolic model of Saccharomyces cerevisiae S288C. It holds 10 reactions and 9 genes.

reaction | equation | compartment | EC | gene rule | PMID
r_0147No1: adenylate cyclase (No1) | ATP + 8.1699e-06 holo_prot_P08678 → 3',5'-cyclic AMP + diphosphate | cytoplasm | - | CYR1 | -
r_0255No1: catalase (No1) | 2 hydrogen peroxide + 3.268e-10 holo_prot_P06115 → 2 H2O + oxygen | cytoplasm | - | CTT1 | -
r_0256No1: catalase (No1) | 2 hydrogen peroxide [peroxisome] + 3.268e-10 holo_prot_P15202 [cytoplasm] → 2 H2O [peroxisome] + oxygen [peroxisome] | several | - | CTA1 | -
arm_r_0767: NAD nucleosidase nuclear (arm) | H2O + NAD → pmet_r_0767 | nucleus | - | SIR2 or HST4 or HST1 or HST3 or HST2 | -
r_0767No1: NAD nucleosidase nuclear (No1) | 1.7253e-06 holo_prot_P06700 [cytoplasm] + pmet_r_0767 [nucleus] → ADP-ribose [nucleus] + H+ [nucleus] + nicotinamide [nucleus] | several | - | SIR2 | -
r_0767No2: NAD nucleosidase nuclear (No2) | 1.7253e-06 holo_prot_P53688 [cytoplasm] + pmet_r_0767 [nucleus] → ADP-ribose [nucleus] + H+ [nucleus] + nicotinamide [nucleus] | several | - | HST4 | -
r_0767No3: NAD nucleosidase nuclear (No3) | 1.7253e-06 holo_prot_P53685 [cytoplasm] + pmet_r_0767 [nucleus] → ADP-ribose [nucleus] + H+ [nucleus] + nicotinamide [nucleus] | several | - | HST1 | -
r_0767No4: NAD nucleosidase nuclear (No4) | 1.7253e-06 holo_prot_P53687 [cytoplasm] + pmet_r_0767 [nucleus] → ADP-ribose [nucleus] + H+ [nucleus] + nicotinamide [nucleus] | several | - | HST3 | -
r_0767No5: NAD nucleosidase nuclear (No5) | 1.7253e-06 holo_prot_P53686 [cytoplasm] + pmet_r_0767 [nucleus] → ADP-ribose [nucleus] + H+ [nucleus] + nicotinamide [nucleus] | several | - | HST2 | -
r_0781No1: nicotinamidase (No1) | H2O + nicotinamide + 7.3099e-05 holo_prot_P53184 → ammonium + nicotinate | cytoplasm | - | PNC1 | -

Genes: CYR1, CTT1, CTA1, SIR2, HST4, HST1, HST3, HST2, PNC1